UDP-N-acetyl-alpha-D-glucosamine biosynthesis in Actinoplanes regularis

Class: Nucleotide-sugar biosynthesis. Proteins placed by automatic annotation (unreviewed entries).

Sub-pathway: UDP-N-acetyl-alpha-D-glucosamine from N-acetyl-alpha-D-glucosamine 1-phosphate
Step 1 of 1: UDP-N-acetylglucosamine diphosphorylase (EC 2.7.7.23); glucosamine-1-phosphate N-acetyltransferase (EC 2.3.1.157). Genes: glmU (SAMN06264365_101969, A0A238VBM7)
  N-acetyl-alpha-D-glucosamine 1-phosphate + UTP + H(+) = UDP-N-acetyl-alpha-D-glucosamine + diphosphate [RHEA:13509]
  alpha-D-glucosamine 1-phosphate + acetyl-CoA = N-acetyl-alpha-D-glucosamine 1-phosphate + CoA + H(+) [RHEA:13725]
